Organism: Francisella tularensis sub tularensis SCHU S4, genome GCF_000008985.1 (Gammaproteobacteria); 7 of 13 orthologous groups of one pathway present.

- PanB, Ketopantoate hydroxymethyltransferase (COG0413; EC 2.1.2.11): FTT_RS07285 (WP_003029629.1, 264 aa)
  (6R)-5,10-methylene-5,6,7,8-tetrahydrofolate + 3-methyl-2-oxobutanoate + H2O = 2-dehydropantoate + (6S)-5,6,7,8-tetrahydrofolate
- PanD, Aspartate 1-decarboxylase (COG0853; EC 4.1.1.11): FTT_RS07295 (WP_003022192.1, 111 aa)
  L-aspartate + H(+) = beta-alanine + CO2
- GadA, Aspartate 1-decarboxylase (COG0076; EC 4.1.1.11): FTT_RS03425 (WP_003020429.1, 378 aa), FTT_RS09110 (WP_003022692.1, 448 aa)
  L-aspartate + H(+) = beta-alanine + CO2
- PanC, Pantothenate synthetase (pantoate--beta-alanine ligase, AMP-forming) (COG0414; EC 6.3.2.1): FTT_RS07290 (WP_003022190.1, 261 aa)
  (R)-pantoate + beta-alanine + ATP = (R)-pantothenate + AMP + diphosphate + H(+)
- CoaBC, Phosphopantothenoylcysteine synthetase (COG0452; EC 4.1.1.36;EC 6.3.2.5): FTT_RS05965 (WP_003021351.1, 391 aa)
  N-[(R)-4-phosphopantothenoyl]-L-cysteine + H(+) = (R)-4'-phosphopantetheine + CO2; (R)-4'-phosphopantothenate + L-cysteine + CTP = N-[(R)-4-phosphopantothenoyl]-L-cysteine + CMP + diphosphate + H(+)
- CoaD, Phosphopantetheine adenylyltransferase (COG0669; EC 2.7.7.3): FTT_RS02990 (WP_003016535.1, 162 aa)
  (R)-4'-phosphopantetheine + ATP + H(+) = 3'-dephospho-CoA + diphosphate
- CoaE, Dephospho-CoA kinase (COG0237; EC 2.7.1.24): FTT_RS07825 (WP_003022347.1, 204 aa)
  3'-dephospho-CoA + ATP = ADP + CoA + H(+)
Not found in this genome: PanE (COG1893), aPPS (COG1701), CoaA (COG1072), PanK (COG5146), PoK (COG1829), CAB4 (COG1019)

Pathway or system: Pantothenate/CoA biosynthesis.
